A KEGG organism pathway
Organism: Cellvibrio sp. PSBB006 (Prokaryotes > Bacteria > other Gammaproteobacteria > Cellvibrio)
Genes are placed on KEGG's reference pathway by orthology. The organism may not use every step.

[Reactions]
- 3-Hydroxyanthranilate => Cinnavalininate. 2 3-Hydroxyanthranilate + 4 Oxygen <=> Cinnavalininate + 2 Superoxide + 2 Hydrogen peroxide + 2 H+ (R02670, EC 1.11.1.21, 1.11.1.6). Catalysed by catalase: CBR65_07585, CBR65_11985, CBR65_12610; catalase-peroxidase: CBR65_19545.
- (Indol-3-yl)acetamide => Indole-3-acetate. (Indol-3-yl)acetamide + H2O <=> Indole-3-acetate + Ammonia (R03096, EC 3.5.1.4). Catalysed by amidase: CBR65_01560.
- 2-Oxoadipate => Glutaryl-CoA. 2-Oxoadipate + CoA + NAD+ <=> Glutaryl-CoA + CO2 + NADH + H+ (R01933, EC 1.2.1.-). Catalysed by dihydrolipoyl dehydrogenase: CBR65_06335, CBR65_14485; 2-oxoglutarate dehydrogenase E2 component (dihydrolipoamide succinyltransferase): CBR65_06340.
- Crotonoyl-CoA => (S)-3-Hydroxybutanoyl-CoA. (S)-3-Hydroxybutanoyl-CoA <=> Crotonoyl-CoA + H2O (R03026, EC 4.2.1.17). Catalysed by 3-hydroxyacyl-CoA dehydrogenase / enoyl-CoA hydratase / 3-hydroxybutyryl-CoA epimerase: CBR65_10900; 3-hydroxyacyl-CoA dehydrogenase / enoyl-CoA hydratase / 3-hydroxybutyryl-CoA epimerase / enoyl-CoA isomerase: CBR65_02210.
- (S)-3-Hydroxybutanoyl-CoA => Acetoacetyl-CoA. (S)-3-Hydroxybutanoyl-CoA + NAD+ <=> Acetoacetyl-CoA + NADH + H+ (R01975, EC 1.1.1.35). Catalysed by 3-hydroxyacyl-CoA dehydrogenase / enoyl-CoA hydratase / 3-hydroxybutyryl-CoA epimerase: CBR65_10900; 3-hydroxyacyl-CoA dehydrogenase / enoyl-CoA hydratase / 3-hydroxybutyryl-CoA epimerase / enoyl-CoA isomerase: CBR65_02210.
- Acetoacetyl-CoA => Acetyl-CoA. 2 Acetyl-CoA <=> CoA + Acetoacetyl-CoA (R00238, EC 2.3.1.9). Catalysed by acetyl-CoA C-acetyltransferase: CBR65_10895.

Name of this pathway: Tryptophan metabolism - Cellvibrio sp. PSBB006
KEGG pathway cell00380
Class: Metabolism > Amino acid metabolism
